# Vesicle trafficking > exocytic trafficking

Organism: Magnolia biondii
Source: MapMan bin assignment (PLAZA 5.0)

Vesicle trafficking > exocytic trafficking > Exocyst complex (48):
MBI02_g35948_MAGBIO, MBI07_g27362_MAGBIO, MBI14_g27755_MAGBIO, MBI02_g44124_MAGBIO, MBI04_g37463_MAGBIO, MBI14_g27758_MAGBIO, MBI19_g06118_MAGBIO, MBI15_g15937_MAGBIO, MBI14_g18363_MAGBIO, MBI02_g15889_MAGBIO, MBI17_g26949_MAGBIO, MBI18_g24223_MAGBIO, MBI19_g20204_MAGBIO, MBI05_g43692_MAGBIO, MBI13_g00697_MAGBIO, MBI13_g04790_MAGBIO, MBI14_g39710_MAGBIO, MBI14_g47826_MAGBIO, MBI16_g36197_MAGBIO, MBI05_g36592_MAGBIO, MBI04_g19167_MAGBIO, MBI14_g38377_MAGBIO, MBI14_g26608_MAGBIO, MBI05_g07863_MAGBIO, MBI14_g02591_MAGBIO,
MBI19_g20951_MAGBIO, MBI19_g27983_MAGBIO, MBI09_g18626_MAGBIO, MBI03_g34513_MAGBIO, MBI13_g00887_MAGBIO, MBI09_g45353_MAGBIO, MBI11_g13064_MAGBIO, MBI14_g02592_MAGBIO, MBI14_g10735_MAGBIO, MBI18_g27471_MAGBIO, MBI02_g35947_MAGBIO, MBI07_g44102_MAGBIO, MBI05_g36581_MAGBIO, MBI19_g04346_MAGBIO, MBI09_g20113_MAGBIO, MBI17_g42470_MAGBIO, MBI16_g02460_MAGBIO, MBI07_g22364_MAGBIO, MBI19_g20203_MAGBIO, MBI14_g18365_MAGBIO, MBI07_g36510_MAGBIO, MBI16_g11608_MAGBIO, MBI19_g30538_MAGBIO

Vesicle trafficking > exocytic trafficking > exocytosis regulation (11):
MBI07_g27007_MAGBIO, MBI02_g29388_MAGBIO, MBI01_g27921_MAGBIO, MBI10_g18716_MAGBIO, MBI18_g43835_MAGBIO, MBI14_g17951_MAGBIO, MBI04_g36020_MAGBIO, MBI11_g11873_MAGBIO, MBI18_g32894_MAGBIO, MBI18_g43248_MAGBIO, MBI04_g36311_MAGBIO

Vesicle trafficking > exocytic trafficking > secretory vesicle trafficking (8):
- MBI17_g13558_MAGBIO
- MBI14_g17360_MAGBIO
- MBI14_g10721_MAGBIO
- MBI16_g46830_MAGBIO
- MBI18_g27390_MAGBIO
- MBI01_g04531_MAGBIO
- MBI16_g35929_MAGBIO
- MBI19_g32688_MAGBIO

Identifier: 22.5
Parent bin: Vesicle trafficking
Child terms with annotated genes: Vesicle trafficking > exocytic trafficking > Exocyst complex (48); Vesicle trafficking > exocytic trafficking > exocytosis regulation (11); Vesicle trafficking > exocytic trafficking > secretory vesicle trafficking (8)
